Organism: Homo sapiens

Predicted complexes listed under this subunit:
[this subunit], MYLK4 [hu.MAP3]
SOD2, QDPR, [this subunit] [hu.MAP]
PEPD, [this subunit], TALDO1 [hu.MAP]
[this subunit], TKFC, MYLK4 [hu.MAP3]
LDHC, [this subunit], LDHAL6B [hu.MAP2]
[this subunit], SUOX, NDUFAF7, AKR1E2 [hu.MAP2]
DBI, FH, [this subunit], ETFB, OXCT1, PGM5, GPT2 [hu.MAP]
UROD, QDPR, [this subunit], BLMH, AKR1E2, PCBD2, GDA [hu.MAP2]

Subunit: ADSL